L-homocysteine biosynthesis in Acidihalobacter aeolianus

Class: Amino-acid biosynthesis. Proteins placed by automatic annotation (unreviewed entries).

Sub-pathway: L-homocysteine from S-adenosyl-L-homocysteine
Step 1 of 1: adenosylhomocysteinase (EC 3.13.2.1). Genes: ahcY (BJI67_14375, A0A1D8KCG4)
  S-adenosyl-L-homocysteine + H2O = L-homocysteine + adenosine [RHEA:21708]
